# Aldosterone synthesis and secretion - Equus przewalskii (Przewalski's horse)
KEGG pathway epz04925
Organism: Equus przewalskii (Przewalski's horse) (Eukaryotes > Animals > Mammals > Perissodactyla)
Projected from a reference pathway through KEGG orthologs, so not all of it need apply to this organism.
Class: Organismal Systems > Endocrine system

Interactions and regulation (reference wiring, genes placed by orthology)
Key: -> activation, -| inhibition, => induced expression, =| repressed expression, --- binding, -+- dissociation, ..> indirect effect, -/- lost interaction, ... state change.
AGT -> AGTR1
AGTR1 -> GNAQ/GNA11
GNAQ/GNA11 -> PLCB3 group (PLCB3, PLCB4, PLCB2, PLCB1)
PLCB3 group -> D-myo-Inositol 1,4,5-trisphosphate; Diacylglycerol
PLCB3 group -| KCNK3/KCNK9 (indirect effect)
D-myo-Inositol 1,4,5-trisphosphate -> ITPR1 group (ITPR1, ITPR2, ITPR3, 103548182 [ITPR2])
Diacylglycerol -> PRKCA group (PRKCA, PRKCB, PRKCG, PRKCE)
PRKCA group ..> PRKD2/PRKD3/PRKD1 (phosphorylation)
PRKD2/PRKD3/PRKD1 -> the complex of ATF1 + CREB1 group (CREB1, ATF2, ATF4, CREB3L3, CREB3L4, CREB3, CREB3L2, CREB3L1, CREB5, ATF6B) (phosphorylation)
Calcium cation -> CALM3 group (CALM3, CALML5, CALML3, CALM1, CALM2, CALML4, CALML6, 139081849 [CALM])
CALM3 group -> CAMK1G group (CAMK1G, CAMK1D, CAMK1, CAMK2A, CAMK2G, CAMK2D, CAMK2B, CAMK4)
CAMK1G group -> the complex of ATF1 + CREB1 group (phosphorylation)
NR4A2 => STAR
NR4A1 => STAR
CREB1 group => STAR
POMC is linked to MC2R (relation type not given)
MC2R -> 103547036 [GNAS]/103565402 [GNAS]
103547036 [GNAS]/103565402 [GNAS] -> ADCY1 group (ADCY1, ADCY2, ADCY3, ADCY4, ADCY5, ADCY6, ADCY7, ADCY8, ADCY9, 103565019 [ADCY8])
ADCY1 group -> 3',5'-Cyclic AMP
3',5'-Cyclic AMP -> PRKACB/PRKACA
PRKACB/PRKACA -> the complex of ATF1 + CREB1 group (phosphorylation)
NPPA -> NPR1
NPR1 -> 3',5'-Cyclic GMP
3',5'-Cyclic GMP -> PDE2A

Genes
HSD3B2 (103548379): 3 beta-hydroxysteroid dehydrogenase/Delta 5-->4-isomerase [K00070; EC 1.1.1.145, 5.3.3.1]
CYP11A1 (103567309): cholesterol side-chain cleavage enzyme [K00498; EC 1.14.15.6]
CYP21A2 (103563302): steroid 21-hydroxylase [K00513; EC 1.14.14.16]
ATP1A3 (103543741): sodium/potassium-transporting ATPase subunit alpha-3 [K01539; EC 7.2.2.13]
ATP1A1 (103547749): ATPase Na+/K+ transporting subunit alpha 1 [K01539; EC 7.2.2.13]
ATP1A4 (103551135): ATPase Na+/K+ transporting subunit alpha 4 [K01539; EC 7.2.2.13]
ATP1A2 (103551139): ATPase Na+/K+ transporting subunit alpha 2 [K01539; EC 7.2.2.13]
ATP1B4 (103540766): ATPase Na+/K+ transporting family member beta 4 [K01540]
ATP1B3 (103557126): ATPase Na+/K+ transporting subunit beta 3 [K01540]
ATP1B2 (103557709): ATPase Na+/K+ transporting subunit beta 2 [K01540]
ATP1B1 (103560615): ATPase Na+/K+ transporting subunit beta 1 [K01540]
CALM3 (103544963): calmodulin-alpha-like [K02183]
CALML5 (103548885): calmodulin like 5 [K02183]
CALML3 (103548886): calmodulin like 3 [K02183]
CALM1 (103549905): calmodulin 1 [K02183]
CALM2 (103558105): calmodulin 2 [K02183]
CALML4 (103564053): calmodulin-like protein 4 [K02183]
CALML6 (103567415): calmodulin like 6 [K02183]
139081849: calmodulin-1 [K02183]
PRKCA (103542405): protein kinase C alpha type isoform X1 [K02677; EC 2.7.11.13]
AGTR1 (103541538): angiotensin II receptor type 1 [K04166]
AGTR1 (103558752): angiotensin II receptor type 1 [K04166]
MC2R (103555005): melanocortin 2 receptor [K04200]
PRKACB (103557289): protein kinase cAMP-activated catalytic subunit beta [K04345; EC 2.7.11.11]
PRKACA (103565953): protein kinase cAMP-activated catalytic subunit alpha [K04345; EC 2.7.11.11]
ATF4 (103565289): activating transcription factor 4 [K04374]
ATF2 (103553756): activating transcription factor 2 [K04450]
NR4A1 (103561297): nuclear receptor subfamily 4 group [K04465]
CAMK2A (103549121): calcium/calmodulin dependent protein kinase II alpha [K04515; EC 2.7.11.17]
CAMK2G (103549465): calcium/calmodulin dependent protein kinase II gamma [K04515; EC 2.7.11.17]
CAMK2D (103549616): calcium/calmodulin dependent protein kinase II delta [K04515; EC 2.7.11.17]
CAMK2B (103554952): calcium/calmodulin dependent protein kinase II beta [K04515; EC 2.7.11.17]
103547036: neuroendocrine secretory protein 55 [K04632]
103565402: guanine nucleotide-binding protein G(s) subunit alpha [K04632]
GNAQ (103553450): G protein subunit alpha q [K04634]
GNA11 (103543382): guanine nucleotide-binding protein subunit alpha-11-like [K04635]
CACNA1C (103563810): voltage-dependent L-type calcium channel subunit alpha-1C isoform X1 [K04850]
CACNA1D (103560754): voltage-dependent L-type calcium channel subunit alpha-1D [K04851]
CACNA1F (103543955): calcium voltage-gated channel subunit alpha1 F [K04853]
CACNA1G (103549566): calcium voltage-gated channel subunit alpha1 G [K04854]
CACNA1H (103542618): voltage-dependent calcium channel T type alpha-1H [K04855]
CACNA1I (103565287): calcium voltage-gated channel subunit alpha1 I [K04856]
CACNA1S (103565109): calcium voltage-gated channel subunit alpha1 S [K04857]
KCNK3 (103546472): potassium two pore domain channel subfamily K member 3 [K04914]
KCNK9 (103550490): potassium channel subfamily K member 9 [K04919]
ITPR1 (103550297): inositol 1,4,5-trisphosphate receptor type 1 [K04958]
ITPR2 (103546630): inositol 1,4,5-trisphosphate receptor type 2 [K04959]
103548182: inositol 1 [K04959]
ITPR3 (103564724): inositol 1,4,5-trisphosphate receptor type 3 [K04960]
KCNJ5 (103551404): potassium voltage-gated channel subfamily J member 5 [K04999]
POMC (103547816): proopiomelanocortin [K05228]
ATP2B3 (103544999): plasma membrane calcium-transporting ATPase 3 isoform X1 [K05850; EC 7.2.2.10]
ATP2B1 (103547847): ATPase plasma membrane Ca2+ transporting 1 [K05850; EC 7.2.2.10]
ATP2B4 (103560346): ATPase plasma membrane Ca2+ transporting 4 [K05850; EC 7.2.2.10]
ATP2B2 (103561469): ATPase plasma membrane Ca2+ transporting 2 [K05850; EC 7.2.2.10]
PLCB3 (103542193): phospholipase [K05858; EC 3.1.4.11]
PLCB4 (103559733): phospholipase [K05858; EC 3.1.4.11]
PLCB2 (103561633): phospholipase [K05858; EC 3.1.4.11]
PLCB1 (103562440): phospholipase [K05858; EC 3.1.4.11]
CAMK4 (103550069): calcium/calmodulin dependent protein kinase IV [K05869; EC 2.7.11.17]
CREB1 (103548908): cAMP responsive element binding protein 1 [K05870]
PRKD2 (103542502): serine/threonine-protein kinase D2 [K06070; EC 2.7.11.13]
PRKD3 (103548402): protein kinase D3 [K06070; EC 2.7.11.13]
PRKD1 (103552099): protein kinase D1 [K06070; EC 2.7.11.13]
LIPE (103558823): lipase E, hormone sensitive type [K07188; EC 3.1.1.79]
103563985: hormone-sensitive lipase-like [K07188; EC 3.1.1.79]
ADCY1 (103550430): adenylate cyclase 1 [K08041; EC 4.6.1.1]
ADCY2 (103562505): adenylate cyclase type 2-like [K08042; EC 4.6.1.1]
ADCY3 (103547823): adenylate cyclase 3 [K08043; EC 4.6.1.1]
ADCY4 (103561050): adenylate cyclase 4 [K08044; EC 4.6.1.1]
ADCY5 (103563830): adenylate cyclase 5 [K08045; EC 4.6.1.1]
ADCY6 (103563634): adenylate cyclase 6 [K08046; EC 4.6.1.1]
ADCY7 (103556685): adenylate cyclase 7 [K08047; EC 4.6.1.1]
103565019: adenylate cyclase type 8-like [K08048; EC 4.6.1.1]
ADCY8 (103567623): adenylate cyclase 8 [K08048; EC 4.6.1.1]
ADCY9 (103553014): adenylate cyclase 9 [K08049; EC 4.6.1.1]
NR4A2 (103563481): nuclear receptor subfamily 4 group A member 2 [K08558]
CAMK1G (103548654): calcium/calmodulin dependent protein kinase IG [K08794; EC 2.7.11.17]
CAMK1D (103558519): calcium/calmodulin dependent protein kinase ID [K08794; EC 2.7.11.17]
CAMK1 (103566626): calcium/calmodulin dependent protein kinase I [K08794; EC 2.7.11.17]
CREB5 (103549491): cyclic AMP-responsive element-binding protein 5 isoform X11 [K09047]
CREB5 (103549839): cAMP responsive element binding protein 5 [K09047]
CREB3L3 (103545804): cyclic AMP-responsive element-binding protein 3-like protein 3 [K09048]
CREB3L4 (103555399): cAMP responsive element binding protein 3 like 4 [K09048]
CREB3 (103560297): cAMP responsive element binding protein 3 [K09048]
CREB3L2 (103564266): cAMP responsive element binding protein 3 like 2 [K09048]
CREB3L1 (103566499): cAMP responsive element binding protein 3 like 1 [K09048]
ATF6B (103563297): activating transcription factor 6 beta [K09049]
ATF1 (103545937): activating transcription factor 1 [K09053]
AGT (103561130): angiotensinogen [K09821]
NPR1 (103566725): natriuretic peptide receptor 1 [K12323; EC 4.6.1.2]
NPPA (103552182): natriuretic peptide [K12334]
LDLR (103564902): low-density lipoprotein receptor isoform X1 [K12473]
DAGLA (103540265): sn1-specific diacylglycerol lipase [K13806; EC 3.1.1.116]
DAGLB (103555777): sn1-specific diacylglycerol lipase [K13806; EC 3.1.1.116]
SCARB1 (103560375): scavenger receptor class B member 1 [K13885]
ORAI1 (103541373): ORAI calcium release-activated calcium modulator 1 [K16056]
STAR (103540556): steroidogenic acute regulatory protein [K16931]
PRKCE (103549602): protein kinase [K18050; EC 2.7.11.13]
PDE2A (103549343): phosphodiesterase 2A [K18283; EC 3.1.4.17]
PRKCB (103558165): protein kinase [K19662; EC 2.7.11.13]
PRKCG (103556196): protein kinase [K19663; EC 2.7.11.13]
